Organism: Macaca mulatta

Receptors in cell-cell communication lists:
CD69: listed by ConnectomeDB2025; inferred from the human pair; PMID 24752896
CD7: listed by ConnectomeDB2025; inferred from the human pair; PMID 10946254
ITGB1: listed by ConnectomeDB2025; inferred from the human pair; PMID 14550305
PTPRC: listed by ConnectomeDB2025; inferred from the human pair; PMID 10369126

Ligand: LGALS1